EMBL GEMs Salisediminibacterium haloalkalitolerans 10nlg: genome-scale metabolic model of Salisediminibacterium haloalkalitolerans 10nlg
Built automatically with CarveMe from the RefSeq genome (Machado et al. 2018, PMID 30192979).

The model has 1385 reactions, 1004 metabolites and 726 genes. Metabolites by compartment: cytosol 695, extracellular space 164, periplasm 145.
The model file names no subsystems; reactions are grouped by the subsystem or pathway that their identifiers have in BiGG, VMH, KEGG or MetaCyc, so a group may be only a fragment of its pathway.

Subsystems (reactions, genes):
- Exchange and demand reactions: 165, 0
- Cofactor and Prosthetic Group Biosynthesis: 92, 87
- Nucleotide Salvage Pathway: 89, 53
- Glycerophospholipid metabolism: 88, 16
- Transport, Inner Membrane: 86, 31
- Transport: 73, 81
- Alternate Carbon Metabolism: 69, 69
- Cell Envelope Biosynthesis: 67, 33
- Transport, Outer Membrane Porin: 62, 2
- Transport, extracellular: 42, 29
- Membrane Lipid Metabolism: 41, 16
- Arginine and proline metabolism: 25, 27
- Glycolysis / Gluconeogenesis: 21, 29
- Tyrosine, Tryptophan, and Phenylalanine Metabolism: 21, 24
- Valine, leucine, and isoleucine metabolism: 19, 14
- Amino acids and related molecules: 18, 16
- Purine and Pyrimidine Biosynthesis: 18, 20
- Methionine Metabolism: 18, 10
- Reactions with no subsystem: 18, 16
- Inorganic Ion Transport and Metabolism: 17, 9
- Nucleotides and nucleic acids: 14, 10
- Murein Recycling: 14, 6
- Carbohydrates and related molecules: 13, 11
- Threonine and Lysine Metabolism: 12, 14
- Oxidative Phosphorylation: 12, 12
- Cysteine Metabolism: 11, 13
- Transport, Outer Membrane: 10, 2
- Glycine and Serine Metabolism: 10, 10
- Pentose phosphate pathway: 9, 8
- Pyruvate metabolism: 8, 7
- Citric Acid Cycle: 8, 13
- Folate Metabolism: 8, 6
- Anaplerotic Reactions: 8, 8
- Murein Biosynthesis: 8, 5
- Histidine metabolism: 7, 7
- Valine, leucine and isoleucine degradation: 7, 9
- 4 hydroxyphenylacetate catabolism: 6, 3
- Aromatic Compounds Degradation, B Ketoadipate pathway: 6, 1
- Galactose metabolism: 6, 6
- Lipids: 6, 5
- Butanoate metabolism: 6, 6
- Vitamins and Cofactor Biosynthesis: 6, 6
- Fatty Acid Metabolism: 6, 0
- Alanine and Aspartate Metabolism: 5, 5
- Nitrogen metabolism: 5, 4
- Starch and sucrose metabolism: 5, 5
- Lysine biosynthesis: 4, 2
- Nucleotide Metabolism: 4, 4
- Amino Acid Metabolism: 4, 3
- Methylglyoxal Metabolism: 4, 6
- Pyrimidine metabolism: 4, 3
- Glutamate metabolism: 4, 5
- Central Metabolism: 4, 5
- Sulfur metabolism: 4, 0
- NAD Metabolism: 4, 4
- Fatty Acid Degradation: 3, 4
- Purine metabolism: 3, 3
- Fatty acid activation: 3, 1
- Energy Metabolism: 3, 3
- Membrane bioenergetics: 3, 7
- Glyoxylate Metabolism: 3, 2
- Glyoxylate and dicarboxylate metabolism: 3, 2
- TCA cycle: 3, 4
- Pentose and glucuronate interconversions: 3, 2
- Aromatic Acid Breakdown: 2, 1
- Propanoate metabolism: 2, 2
- Glycerolipid metabolism: 2, 3
- Glycine, serine and threonine metabolism: 2, 3
- Aromatic Compound degradation: 2, 1
- Other Amino Acid Metabolism: 2, 3
- Folate biosynthesis: 2, 2
- Riboflavin metabolism: 2, 2
- Nitrite metabolism: 2, 2
- Biomass and maintenance functions: 2, 3
- Gluconeogenesis: 2, 0
- Benzoate degradation: 1, 1
- Urea cycle and metabolism of amino groups: 1, 0
- Vitamins & Cofactor Biosynthesis: 1, 1
- Alternate Carbon, Butanediol Metabolism: 1, 3
- Pyruvate Met: 1, 1
- Nucleotides: 1, 1
- Coenzymes and prosthetic groups: 1, 0
- Purine metabolism (De novo): 1, 2
- Stickland Reaction: 1, 1
- Ubiquinone Biosynthesis: 1, 1
- Cellulose Metabolism: 1, 0
- Fructose and mannose metabolism: 1, 1
- Wood Ljungadhl Pathway: 1, 1
- Phosphate and sulfur: 1, 0
- Iron uptake and metabolism: 1, 0
- Respiratory chain: 1, 0
- Glycolysis: 1, 0
- One carbon pool by folate: 1, 2
- Glutathione metabolism: 1, 1
- Tyrosine metabolism: 1, 1
- Glycine, serine, alanine, and threonine metabolism: 1, 1
- Channel-type facilitator: 1, 6
- Laminarine Metabolism: 1, 1
- Nitrate Reduction Pathway: 1, 0
- Respiration: 1, 1
- Putative Transporters: 1, 1
- Redox Metabolism: 1, 1
- Starch metabolism: 1, 1
- Vitamin B6 metabolism: 1, 1
- ATP-driven transport: 1, 0
- Raffinose Metabolism: 1, 2
- SUCC transport: 1, 1
- FUM transport: 1, 1
- Thiamine metabolism: 1, 2
- Tryptophan metabolism: 1, 1

Biomass reaction Biomass reaction: 0.000215957 10-Formyltetrahydrofolate + 0.497466 L-Alanine + 0.000215957 S-Adenosyl-L-methionine + 0.286451 L-Arginine + 0.233442 L-Asparagine + 0.233442 L-Aspartate + 52.4155 ATP + 0.00504062 Calcium + 0.00504062 Chloride + 0.000557809 Coenzyme A + 9.68419e-05 Co2+ + 0.129292 CTP + 0.000686609 Cu2+ + 0.0886878 L-Cysteine + 0.0253397 DATP + 0.0261638 DCTP + 0.0261638 DGTP + 0.0253397 DTTP + 0.000215957 Flavin adenine dinucleotide oxidized + 0.00650293 Fe2+ + 0.00756142 Fe3+ + 0.254849 L-Glutamine + 0.254849 L-Glutamate + 0.59329 Glycine + 0.208303 GTP + 47.0666 H2O + 0.0917461 L-Histidine + 0.281354 L-Isoleucine + 0.189029 Potassium + 0.436303 L-Leucine + 0.332324 L-Lysine + 0.148832 L-Methionine + 0.00840103 Magnesium + 0.000215957 5,10-Methylenetetrahydrofolate + 0.000669178 Mn2+ + 9.68419e-05 Menaquinol 8 + 0.00177318 Nicotinamide adenine dinucleotide + 0.000432883 Nicotinamide adenine dinucleotide phosphate + 0.179414 L-Phenylalanine + 0.214074 L-Proline + 0.000215957 Pyridoxal 5'-phosphate + 0.000215957 Riboflavin + 0.208977 L-Serine + 0.004201 Sulfate + 0.000215957 5,6,7,8-Tetrahydrofolate + 0.000215957 Thiamine diphosphate + 0.245675 L-Threonine + 0.0550478 L-Tryptophan + 0.133541 L-Tyrosine + 0.0968419 Undecaprenyl-diphospho-N-acetylmuramoyl-(N-acetylglucosamine)-L-ala-D-glu-meso-2,6-diaminopimeloyl-D-ala-D-ala + 0.139553 UTP + 0.409798 L-Valine + 0.000330231 Zinc => 52.2462 ADP + 52.2462 H+ + 52.242 Phosphate + 0.749462 Diphosphate